# alpha-Linolenic acid metabolism - Kluyvera sp. CRP
KEGG pathway klu00592
Organism: Kluyvera sp. CRP (Prokaryotes > Bacteria > Enterobacteria > Kluyvera)
Derived from the reference map by orthology, which does not show that the pathway is active here.
Class: Metabolism > Lipid metabolism

Reactions:
* 3-Oxo-OPC8-CoA => OPC6-CoA. OPC6-CoA + Acetyl-CoA <=> CoA + 3-Oxo-OPC8-CoA (R07891, EC 2.3.1.16). Catalysed by acetyl-CoA acyltransferase: fadI (K7B04_22410), fadA (K7B04_03785).
* 3-Oxo-OPC6-CoA => OPC4-CoA. OPC4-CoA + Acetyl-CoA <=> CoA + 3-Oxo-OPC6-CoA (R07895, EC 2.3.1.16). Catalysed by acetyl-CoA acyltransferase: fadI, fadA.
* 3-Oxo-OPC4-CoA => (+)-7-Isojasmonic acid CoA. (+)-7-Isojasmonic acid CoA + Acetyl-CoA <=> CoA + 3-Oxo-OPC4-CoA (R07899, EC 2.3.1.16). Catalysed by acetyl-CoA acyltransferase: fadI, fadA.
* Phosphatidylcholine => (9Z,12Z,15Z)-Octadecatrienoic acid. Phosphatidylcholine + H2O <=> 1-Acyl-sn-glycero-3-phosphocholine + (9Z,12Z,15Z)-Octadecatrienoic acid (R07859, EC 3.1.1.4). Catalysed by phospholipase A1/A2: pldA (K7B04_03925).
* Phosphatidylcholine => (9Z,12Z,15Z)-Octadecatrienoic acid. Phosphatidylcholine + H2O <=> 2-Acyl-sn-glycero-3-phosphocholine + (9Z,12Z,15Z)-Octadecatrienoic acid (R07860, EC 3.1.1.32). Catalysed by phospholipase A1/A2: pldA.

Compounds on the reference map, across all species:
Phosphatidylcholine; (9S,13S,15Z)-12-Oxophyto-10,15-dienoate; (9Z,15Z)-(13S)-12,13-Epoxyoctadeca-9,11,15-trienoic acid; (9S,13S,15Z)-12-Oxo-10,11-dihydrophyto-15-enoate; 13(S)-HPOT; (9Z,12Z,15Z)-Octadecatrienoic acid; (-)-Jasmonic acid; 3-Hexenol; Methyl jasmonate; Stearidonic acid; Traumatic acid; Traumatin; 3-Hexenal; 12-Oxo-9(Z)-dodecenoic acid; 13(S)-HOT; (+)-7-Isojasmonic acid; (+)-7-Isomethyljasmonate; Etherolenic acid; Colnelenic acid; 9(S)-HPOT; 9-Oxononanoic acid; 3,6-Nonadienal; 9,10-EOT; 10-OPDA; 9(S)-HOT; OPC8-CoA; trans-2-Enoyl-OPC8-CoA; 3-Oxo-OPC8-CoA; OPC6-CoA; trans-2-Enoyl-OPC6-CoA; 3-Oxo-OPC6-CoA; OPC4-CoA; trans-2-Enoyl-OPC4-CoA; 3-Oxo-OPC4-CoA; (+)-7-Isojasmonic acid CoA; 2(R)-HPOT; 2(R)-HOT; Heptadecatrienal; Norlinolenic acid; Volicitin; 17-Hydroxylinolenic acid; (3Z)-Hex-3-en-1-yl acetate; 9-Hydroxy-12-oxo-10(E),15(Z)-octadecadienoic acid; 9-Hydroxy-12-oxo-15(Z)-octadecenoic acid
